Organism: Malassezia restricta CBS 7877. Proteins placed by automatic annotation (unreviewed entries).

Sub-pathway: UMP from uridine
Step 1 of 1: uridine/cytidine kinase (EC 2.7.1.48). Genes: Uckl1 (DNF11_1883, A0A3G2S414)
  uridine + ATP = UMP + ADP + H(+) [RHEA:16825]
  cytidine + ATP = CMP + ADP + H(+) [RHEA:24674]

Pathway: UMP biosynthesis via salvage pathway (pyrimidine metabolism) in Malassezia restricta CBS 7877.
